A KEGG organism pathway
Organism: Streptococcus mitis (Prokaryotes > Bacteria > Bacilli > Streptococcus)
Genes are placed on KEGG's reference pathway by orthology. The organism may not use every step.

Reactions:
- D-Glucose 1-phosphate => UDP-glucose. UTP + D-Glucose 1-phosphate <=> Diphosphate + UDP-glucose (R00289, EC 2.7.7.9). Catalysed by UTP--glucose-1-phosphate uridylyltransferase: galU (smi_0147).
- 3-Dehydro-L-gulonate 6-phosphate => L-Xylulose 5-phosphate. 3-Dehydro-L-gulonate 6-phosphate + H+ <=> L-Xylulose 5-phosphate + CO2 (R07125, EC 4.1.1.85). Catalysed by 3-dehydro-L-gulonate-6-phosphate decarboxylase: sgh (smi_0222).
- D-Ribulose 5-phosphate <=> D-Xylulose 5-phosphate (R01529, EC 5.1.3.1). Catalysed by ribulose-phosphate 3-epimerase: rpe (smi_0297).
- D-Ribitol 5-phosphate <=> D-Ribulose 5-phosphate. D-Ribitol 5-phosphate + NADP+ <=> D-Ribulose 5-phosphate + NADPH + H+ (R01525, EC 1.1.1.405). Catalysed by ribitol-5-phosphate 2-dehydrogenase (NADP+): tarJ (smi_1227).
- L-Ribulose 5-phosphate <=> L-Xylulose 5-phosphate (R03244, EC 5.1.3.22). Catalysed by L-ribulose-5-phosphate 3-epimerase: sga (smi_0223).
- L-Ribulose 5-phosphate <=> D-Xylulose 5-phosphate (R05850, EC 5.1.3.4). Catalysed by L-ribulose-5-phosphate 4-epimerase: araD (smi_0224).
- D-Ribitol 5-phosphate <=> CDP-ribitol. CTP + D-Ribitol 5-phosphate <=> Diphosphate + CDP-ribitol (R02921, EC 2.7.7.40). Catalysed by D-ribitol-5-phosphate cytidylyltransferase: tarI (smi_1228).

This pathway is Pentose and glucuronate interconversions - Streptococcus mitis.
KEGG pathway smb00040
Class: Metabolism > Carbohydrate metabolism
